L-leucine biosynthesis in Caballeronia choica

Class: Amino-acid biosynthesis. Proteins placed by automatic annotation (unreviewed entries).

Sub-pathway: L-leucine from 3-methyl-2-oxobutanoate
Step 1 of 4: 2-isopropylmalate synthase (EC 2.3.3.13). Genes: leuA (AWB68_01166, A0A158G0B4), leuA (AWB68_03536, A0A158J8D5)
  3-methyl-2-oxobutanoate + acetyl-CoA + H2O = (2S)-2-isopropylmalate + CoA + H(+) [RHEA:21524]
Step 2 of 4: 3-isopropylmalate dehydratase (EC 4.2.1.33). Genes: leuD (AWB68_03345, A0A158J256), leuC (AWB68_03346, A0A158J287), leuD (AWB68_03371, A0A158J2R6), leuC (AWB68_03369, A0A158J489), leuD (AWB68_04965, A0A158K5B8), AWB68_04964 (A0A158K6F1), leuC (AWB68_05150, A0A158K860), leuC (AWB68_05188, A0A158K8E2), AWB68_05149 (A0A158K9T2), leuD (AWB68_05189, A0A158KA14), AWB68_07707 (A0A158KX24), AWB68_07706 (A0A158KXQ6)
  (2R,3S)-3-isopropylmalate = (2S)-2-isopropylmalate [RHEA:32287]
Step 3 of 4: 3-isopropylmalate dehydrogenase (EC 1.1.1.85). Genes: leuB (AWB68_03372, A0A158J337), leuB (AWB68_04966, A0A158K6G0), leuB (AWB68_05190, A0A158K8N4)
  (2R,3S)-3-isopropylmalate + NAD(+) = 4-methyl-2-oxopentanoate + CO2 + NADH [RHEA:32271]
Step 4 of 4: branched-chain-amino-acid transaminase (EC 2.6.1.42). Genes: ilvE (AWB68_00789, A0A158FLY4)
  L-leucine + 2-oxoglutarate = 4-methyl-2-oxopentanoate + L-glutamate [RHEA:18321]
  L-valine + 2-oxoglutarate = 3-methyl-2-oxobutanoate + L-glutamate [RHEA:24813]
  L-isoleucine + 2-oxoglutarate = (S)-3-methyl-2-oxopentanoate + L-glutamate [RHEA:24801]
